Glycolysis in Legionella brunensis

Class: Carbohydrate degradation. Proteins placed by automatic annotation (unreviewed entries).

Sub-pathway: D-glyceraldehyde 3-phosphate and glycerone phosphate from D-glucose
Step 2 of 4: glucose-6-phosphate isomerase (EC 5.3.1.9). Genes: pgi (Lbru_1928, A0A0W0SDF2)
  alpha-D-glucose 6-phosphate = beta-D-fructose 6-phosphate [RHEA:11816]
Step 3 of 4: diphosphate--fructose-6-phosphate 1-phosphotransferase (EC 2.7.1.90). Genes: pfp (Lbru_2144, A0A0W0SDS9)
  beta-D-fructose 6-phosphate + diphosphate = beta-D-fructose 1,6-bisphosphate + phosphate + H(+) [RHEA:13613]
Step 4 of 4: fructose-bisphosphate aldolase (EC 4.1.2.13). Genes: alf1 (Lbru_2413, A0A0W0S4X9)
  beta-D-fructose 1,6-bisphosphate = D-glyceraldehyde 3-phosphate + dihydroxyacetone phosphate [RHEA:14729]

Sub-pathway: D-glyceraldehyde 3-phosphate from glycerone phosphate
Step 1 of 1: triose-phosphate isomerase (EC 5.3.1.1). Genes: tpi (Lbru_2982, A0A0W0S0L5)
  D-glyceraldehyde 3-phosphate = dihydroxyacetone phosphate [RHEA:18585]

Sub-pathway: pyruvate from D-glyceraldehyde 3-phosphate
Step 2 of 5: phosphoglycerate kinase (EC 2.7.2.3). Genes: pgk (Lbru_0242, A0A0W0SVR0)
  (2R)-3-phosphoglycerate + ATP = (2R)-3-phospho-glyceroyl phosphate + ADP [RHEA:14801]
Step 3 of 5: phosphoglycerate mutase (2,3-diphosphoglycerate-dependent) (EC 5.4.2.11); phosphoglycerate mutase (2,3-diphosphoglycerate-independent) (EC 5.4.2.12). Genes: gpmI (Lbru_2347, A0A0W0S3B5)
  (2R)-2-phosphoglycerate = (2R)-3-phosphoglycerate [RHEA:15901]
Step 4 of 5: phosphopyruvate hydratase (EC 4.2.1.11). Genes: eno (Lbru_1010, A0A0W0SPI9)
  (2R)-2-phosphoglycerate = phosphoenolpyruvate + H2O [RHEA:10164]
Step 5 of 5: pyruvate kinase (EC 2.7.1.40). Genes: pykA (Lbru_0241, A0A0W0SUS3)
  pyruvate + ATP = phosphoenolpyruvate + ADP + H(+) [RHEA:18157]
